Organism: Oropetium thomaeum
Source: MapMan bin assignment (PLAZA 5.0)

Genes assigned to this bin (3):
- Ot_Chr4_gn35066
- Ot_Chr4_gn35065
- Ot_Chr4_g08144

MapMan bin: Protein biosynthesis > translation elongation > eEF1 aminoacyl-tRNA binding factor activity > aminoacyl-tRNA binding factor (eEF1A)
Identifier: 17.5.1.1
Parent bin: Protein biosynthesis > translation elongation > eEF1 aminoacyl-tRNA binding factor activity
